# Protein modification > phosphorylation > TKL protein kinase superfamily > LRR-VIII protein kinase families > protein kinase (LRR-VIII-1)

Organism: Magnolia biondii
Source: MapMan bin assignment (PLAZA 5.0)

Genes assigned to this bin (8):
MBI03_g24429_MAGBIO, MBI03_g37765_MAGBIO, MBI03_g38314_MAGBIO, MBI15_g28789_MAGBIO, MBI15_g31042_MAGBIO, MBI15_g33459_MAGBIO, MBI15_g43674_MAGBIO, MBI15_g43797_MAGBIO

Identifier: 18.4.1.8.1
Parent bin: Protein modification > phosphorylation > TKL protein kinase superfamily > LRR-VIII protein kinase families
